Tetrahydrofolate biosynthesis in Sphingobium vermicomposti

Class: Cofactor biosynthesis. Proteins placed by automatic annotation (unreviewed entries).

Sub-pathway: 5,6,7,8-tetrahydrofolate from 7,8-dihydrofolate
Step 1 of 1: dihydrofolate reductase (EC 1.5.1.3). Genes: FHS54_001817 (A0A846M800)
  (6S)-5,6,7,8-tetrahydrofolate + NADP(+) = 7,8-dihydrofolate + NADPH + H(+) [RHEA:15009]

Not placed at a step:
Other members. Genes: FHS54_001471 (A0A846MF79)
